Taurine and hypotaurine metabolism - Natrialbaceae archaeon AArc-T1-2
KEGG pathway nara00430
Organism: Natrialbaceae archaeon AArc-T1-2 (Prokaryotes > Archaea > Methanobacteriota > Natrarchaeobaculum)
The steps and any description are KEGG's general ones. This genome's genes are matched to them by orthology.
Class: Metabolism > Metabolism of other amino acids

[Reactions]
  Acetyl-CoA <=> Acetyl phosphate. Acetyl-CoA + Orthophosphate <=> CoA + Acetyl phosphate (R00230, EC 2.3.1.8). Catalysed by phosphate acetyltransferase: QQ977_09435.
  Sulfoacetaldehyde => Acetyl phosphate + Sulfite. Sulfoacetaldehyde + Orthophosphate <=> Acetyl phosphate + Sulfite (R05651, EC 2.3.3.15). Catalysed by sulfoacetaldehyde acetyltransferase: QQ977_09440.
  Sulfoacetyl-CoA => Sulfoacetaldehyde. Sulfoacetaldehyde + CoA + NADP+ <=> Sulfoacetyl-CoA + NADPH + H+ (R09557, EC 1.2.1.81). Catalysed by sulfoacetaldehyde dehydrogenase: QQ977_05455, QQ977_09450.
  Taurine => 5-L-Glutamyl-taurine. (5-L-Glutamyl)-peptide + Taurine <=> Peptide + 5-L-Glutamyl-taurine (R01687, EC 2.3.2.2). Catalysed by gamma-glutamyltranspeptidase / glutathione hydrolase: ggt (QQ977_15225).
  L-Alanine <=> Pyruvate. L-Alanine + NAD+ + H2O <=> Pyruvate + Ammonia + NADH + H+ (R00396, EC 1.4.1.1). Catalysed by alanine dehydrogenase: QQ977_09175.
